One subsystem of AGORA2 Bacteroides caccae ERR2221107, a genome-scale metabolic model of Bacteroides caccae ERR2221107, version 2.01: 6 reactions and 12 genes.

- Acetoacetate + ATP + CoA => Acetoacetyl-CoA + AMP + Diphosphate in the cytosol. Acetoacetyl Coenzyme A:Acetate Coa-Transferase (EC 6.2.1.16), encoded by (ERR2221107.contigs.RAST.CDS.2539 or ERR2221107.contigs.RAST.CDS.1977 or ERR2221107.contigs.RAST.CDS.261 or ERR2221107.contigs.RAST.CDS.1162 or ERR2221107.contigs.RAST.CDS.3701 or ERR2221107.contigs.RAST.CDS.3105) and unknown gene. Rhea 16120; KEGG R01357; MetaNetX MNXR95136.
- Succinyl-CoA <=> (R)-methylmalonyl-CoA(5-) in the cytosol. Methylmalonyl-CoA mutase (EC 5.4.99.2), encoded by ERR2221107.contigs.RAST.CDS.889 or ERR2221107.contigs.RAST.CDS.890. MetaNetX MNXR3604.
- (R)-methylmalonyl-CoA(5-) <=> (S)-methylmalonyl-CoA(5-) in the cytosol. methylmalonyl-CoA epimerase (EC 5.1.99.1), encoded by ERR2221107.contigs.RAST.CDS.348. MetaNetX MNXR83385.
- 2-Oxobutanoate + CoA => Formate + Propanoyl-CoA in the cytosol. 2-Oxobutanoate formate lyase (EC 2.3.1.54), encoded by ERR2221107.contigs.RAST.CDS.3393. MetaNetX MNXR3938.
- phosphate + Propanoyl-CoA => CoA + Propanoyl phosphate in the cytosol. Phosphate acetyltransferase (EC 2.3.1.8), encoded by ERR2221107.contigs.RAST.CDS.2465. MetaNetX MNXR4501.
- ADP + Propanoyl phosphate <=> ATP + Propionate in the cytosol. Propionate kinase (EC 2.7.2.1), encoded by ERR2221107.contigs.RAST.CDS.2464. MetaNetX MNXR4375.

Genes: ERR2221107.contigs.RAST.CDS.2539, ERR2221107.contigs.RAST.CDS.1977, ERR2221107.contigs.RAST.CDS.261, ERR2221107.contigs.RAST.CDS.1162, ERR2221107.contigs.RAST.CDS.3701, ERR2221107.contigs.RAST.CDS.3105, ERR2221107.contigs.RAST.CDS.348, ERR2221107.contigs.RAST.CDS.889, ERR2221107.contigs.RAST.CDS.890, ERR2221107.contigs.RAST.CDS.3393, ERR2221107.contigs.RAST.CDS.2464, ERR2221107.contigs.RAST.CDS.2465

Subsystem: Propanoate metabolism